Organism: Quercus lobata

Inferred computationally, by protein orthology, from the curated rice pathway; names of forms and residue numbers follow that pathway's proteins.

Steps in order:

Step 1: Conversion of G6P to F6P
Outputs: Fru(6)P
Location: cytosol
Enzyme or catalyst: glucose 6-phosphate isomerases, glucose-6-phosphate isomerase activity (EC 5.3.1.9)
Where:
  Fru(6)P = beta-D-fructofuranose 6-phosphate(2-)
  glucose 6-phosphate isomerases = any of pgi, PGI1
Followed by: step 2
Leads on, in another pathway, to: mannose-6-phosphate->fructose-6-phosphate

Step 2: Conversion of F6P to M6P
Fru(6)P => Man6P
Location: cytosol
Enzyme or catalyst: Homologues of mannose-6-phosphate isomerase, mannose-6-phosphate isomerase activity (EC 5.3.1.8)
Where:
  Man6P = D-mannopyranose 6-phosphate(2-)
  Homologues of mannose-6-phosphate isomerase = any of QL10p039915, LOC115975790
Follows, from another pathway: Mannokinase
Followed by: step 3

Step 3: Conversion of M6P to M1P
Man6P => alpha-D-mannose 1-phosphate
Location: cytosol
Enzyme or catalyst: PMM, phosphomannomutase activity (EC 5.4.2.8)
Follows, from another pathway: Mannokinase
Followed by: step 4

Step 4: Conversion of M1P to GDP-mannose
alpha-D-mannose 1-phosphate + GTP => GDP-Man + PPi
Location: cytosol
Enzyme or catalyst: Homologues of mannose-1-phosphate guanyltransferase, mannose-1-phosphate guanylyltransferase (GTP) activity (EC 2.7.7.13)
Where:
  GDP-Man = GDP-alpha-D-mannose(2-)
  Homologues of mannose-1-phosphate guanyltransferase = any of LOC115952358, QL08p061600, LOC115953985, LOC115957468
Followed by: step 5

Step 5: Conversion of GDP-mannose to GDP-galactose
GDP-Man => GDP-L-galactose
Location: cytosol
Enzyme or catalyst: GME, GDP-mannose 3,5-epimerase activity (EC 5.1.3.18)

Step 6: Conversion of G1P to L-Gal
alpha-L-galactose-1-phosphate [cytosol] + H2O => L-galactose [cytosol] + Pi [cytosol]
Enzyme or catalyst: VTC4 [cytosol], L-galactose-1-phosphate phosphatase activity
Where:
  alpha-L-galactose-1-phosphate = beta-L-galactose 1-phosphate
  L-galactose = alpha-L-galactose
Followed by: step 7

Step 7: Conversion of L-Gal to L-galactono-1,4-lactone
NAD+ + L-galactose => NADH + H+ + L-galactono-1,4-lactone
Location: cytosol
Enzyme or catalyst: LOC115969021, L-galactose dehydrogenase activity (EC 1.1.1.316)
Followed by: step 8

Step 8: Formation of ascorbate from L-galactono-1,4-lactone
2 ferricytochrome c [mitochondrial inner membrane] + L-galactono-1,4-lactone [cytosol] => 2 ferrocytochrome c [mitochondrial inner membrane] + 3 H+ [mitochondrial intermembrane space] + AscH- [cytosol]
Enzyme or catalyst: QL07p006599 [mitochondrial inner membrane], galactonolactone dehydrogenase activity (EC 1.3.2.3)
Where:
  AscH- = L-ascorbate

Participating genes (13): GME, LOC115952358, LOC115953985, LOC115957468, LOC115969021, LOC115975790, PGI1, PMM, QL07p006599, QL08p061600, QL10p039915, VTC4, pgi

These steps make up the pathway: Ascorbate biosynthesis
Plant Reactome R-QLO-1119410; GO: L-ascorbic acid biosynthetic process (GO:0019853)

Parent pathway: Cofactor biosyntheses